mannitol biosynthesis

Organism: Zea mays NC350
Source: MaizeGDB_E2P2_NC350 E2P2 pathway table (computationally predicted pathway/genome database)

Steps:
1. β-D-fructofuranose 6-phosphate <=> D-mannopyranose 6-phosphate (EC 5.3.1.8; MANNPISOM-RXN)
   enzyme: mannose-6-phosphate isomerase, encoded by Zm00036ab091440, Zm00036ab129150, Zm00036ab172380, Zm00036ab235860, Zm00036ab345560
2. D-mannopyranose 6-phosphate + NADPH + H+ => NADP+ + D-mannitol 1-phosphate (EC 1.1.1.224; MANNOSE-6-PHOSPHATE-6-REDUCTASE-RXN)
   enzyme: mannose-6-phosphate 6-reductase, encoded by Zm00036ab184730, Zm00036ab214090
3. H2O + D-mannitol 1-phosphate => phosphate + D-mannitol (EC 3.1.3.22; MANNITOL-1-PHOSPHATASE-RXN)
   enzyme: mannitol-1-phosphatase, encoded by Zm00036ab116330

Genes (8): Zm00036ab091440, Zm00036ab129150, Zm00036ab172380, Zm00036ab235860, Zm00036ab345560, Zm00036ab184730, Zm00036ab214090, Zm00036ab116330

Identifier: PWY-3881
Pathway class: Alditol Biosynthesis
Evidence in the reference record: computational

Summary (from the reference record of this pathway):
Mannitol, a six carbon polyol, is the most widely distributed sugar alcohol in nature and has been reported in more than 100 species of vascular plants. Mannitol is known as a 'compatible solute' because its accumulation does not interfere with normal metabolism. High compatible solute concentrations prevent loss of water or balance salt accumulation; however protection may also occur at concentrations too low for significant osmotic effects. It has been suggested that sugar alcohols, because of their water-like hydroxyl groups, may mimic the structure of water and maintain an artificial sphere of hydration around macromolecules. They have also been postulated as scavengers of activated oxygen species preventing peroxidation of lipids and resulting cell damage. In plants, mannitol comprises a significant portion of the soluble carbohydrates in many species. Mannitol synthesis occurs simultaneously with either sucrose synthesis or with raffinose saccharide synthesis. To date no plants have been found that only produce mannitol. Mannitol is a major photosynthetic product and form of transportable carbohydrate comprising 10 to 60% of the soluble carbohydrates. Additionally, mannitol-producing plants exhibit a high degree of salt tolerance. In higher plants, mannitol biosynthesis occurs via the isomerization of fructose-6-phosphate to mannose-6-phosphate which is in turn converted to mannitol-1-phosphate by the NADPH-dependent mannose-6-phosphate reductase, M6PR. The final step of conversion of mannitol-1-phosphate to mannitol is irreversible. Interestingly, transgenic Arabidopsis plants overexpressing Apium graveolens M6PR were shown to produce mannitol but also a mannitol-derivative: 1-O-β-D-glucopyranosyl-D-mannitol (GPM), one of two constituents of the industrial sweetener isomalt. Incidentally, these transgenic plants were also shown to have increased salt-tolerance without any observed phenotypical defects.
